Organism: Allium sativum
Source: MapMan bin assignment (PLAZA 5.0)

Genes assigned to this bin (6):
Asa1G04262, Asa8G04219, Asa1G03697, Asa1G00307, Asa2G03301, Asa7G06155

MapMan bin: Lipid metabolism > fatty acid biosynthesis > plastidial fatty acid synthase (ptFAS) system > acyl carrier protein (ptACP)
Identifier: 5.1.4.1
Parent bin: Lipid metabolism > fatty acid biosynthesis > plastidial fatty acid synthase (ptFAS) system
